Tnfsf15
Organism: Rattus norvegicus (translated from human by orthology)
Evidence: text mining, prediction, high-throughput screens or automatic expansion of pathway diagrams; not curated as such by hand
Identifier: A0A0H2UHG9

Text-mined or predicted regulation:
1. Transcription factors without a cited paper, each regulates transcription of Tnfsf15: A0A8I5ZMQ8, Egr1, Esr1, Foxa1, Gata2, Hnf4a [PAZAR, DoRothEA confidence D]